A KEGG organism pathway
Organism: Ostrinia furnacalis (Asian corn borer) (Eukaryotes > Animals > Insects > Lepidoptera)
Projected from a reference pathway through KEGG orthologs, so not all of it need apply to this organism.

[Reaction sequence 1]
(1) L-Lysine => N6-(L-1,3-Dicarboxypropyl)-L-lysine. N6-(L-1,3-Dicarboxypropyl)-L-lysine + NADP+ + H2O <=> L-Lysine + 2-Oxoglutarate + NADPH + H+ (R00716, EC 1.5.1.8). Catalysed by alpha-aminoadipic semialdehyde synthase: LKRSDH (114354176).
(2) N6-(L-1,3-Dicarboxypropyl)-L-lysine <=> L-2-Aminoadipate 6-semialdehyde. N6-(L-1,3-Dicarboxypropyl)-L-lysine + NAD+ + H2O <=> L-Glutamate + L-2-Aminoadipate 6-semialdehyde + NADH + H+ (R02313, EC 1.5.1.9). Catalysed by alpha-aminoadipic semialdehyde synthase: LKRSDH.
(3) L-2-Aminoadipate 6-semialdehyde => L-2-Aminoadipate. L-2-Aminoadipate 6-semialdehyde + NAD+ + H2O <=> L-2-Aminoadipate + NADH + H+ (R03102, EC 1.2.1.31). Catalysed by aldehyde dehydrogenase family 7 member A1: Aldh7A1 (114356373). Alternatively: L-2-Aminoadipate 6-semialdehyde + NADP+ + H2O <=> L-2-Aminoadipate + NADPH + H+ (R03103, EC 1.2.1.31). Catalysed by aldehyde dehydrogenase family 7 member A1: Aldh7A1.
(4) L-2-Aminoadipate <=> 2-Oxoadipate. L-2-Aminoadipate + 2-Oxoglutarate <=> 2-Oxoadipate + L-Glutamate (R01939, EC 2.6.1.39). Catalysed by kynurenine/2-aminoadipate aminotransferase: 114366198.
(5) 2-Oxoadipate + Enzyme N6-(lipoyl)lysine => [Dihydrolipoyllysine-residue succinyltransferase] S-glutaryldihydrolipoyllysine. 2-Oxoadipate + Enzyme N6-(lipoyl)lysine <=> [Dihydrolipoyllysine-residue succinyltransferase] S-glutaryldihydrolipoyllysine + CO2 (R01940, EC 1.2.4.-). Catalysed by 2-oxoadipate dehydrogenase E1 component: 114358440. Alternatively: 2-Oxoadipate + Thiamin diphosphate <=> 4-Carboxy-1-hydroxybutyryl-ThPP + CO2 (R13166, EC 1.2.4.-). Catalysed by 2-oxoadipate dehydrogenase E1 component: 114358440. Then: 4-Carboxy-1-hydroxybutyryl-ThPP + Enzyme N6-(lipoyl)lysine <=> [Dihydrolipoyllysine-residue succinyltransferase] S-glutaryldihydrolipoyllysine + Thiamin diphosphate (R13167, EC 1.2.4.-). Catalysed by 2-oxoadipate dehydrogenase E1 component: 114358440.
(6) [Dihydrolipoyllysine-residue succinyltransferase] S-glutaryldihydrolipoyllysine => Glutaryl-CoA. Glutaryl-CoA + Enzyme N6-(dihydrolipoyl)lysine <=> CoA + [Dihydrolipoyllysine-residue succinyltransferase] S-glutaryldihydrolipoyllysine (R02571, EC 2.3.1.61). Catalysed by 2-oxoglutarate dehydrogenase E2 component (dihydrolipoamide succinyltransferase): 114353014, 114364495, 114364508.
Alternative to steps 5-6: 2-Oxoadipate => Glutaryl-CoA. 2-Oxoadipate + CoA + NAD+ <=> Glutaryl-CoA + CO2 + NADH + H+ (R01933, EC 1.2.1.-). Catalysed by dihydrolipoyl dehydrogenase: DLDH (114360560); 2-oxoglutarate dehydrogenase E2 component (dihydrolipoamide succinyltransferase): 114353014, 114364495, 114364508; 2-oxoadipate dehydrogenase E1 component: 114358440.
(7) New starting compound: Enzyme N6-(dihydrolipoyl)lysine => Enzyme N6-(lipoyl)lysine. Enzyme N6-(dihydrolipoyl)lysine + NAD+ <=> Enzyme N6-(lipoyl)lysine + NADH + H+ (R07618, EC 1.8.1.4). Catalysed by dihydrolipoyl dehydrogenase: DLDH.
(8) From the product of step 6: Glutaryl-CoA => Crotonoyl-CoA. Glutaryl-CoA + Electron-transferring flavoprotein <=> Crotonoyl-CoA + Reduced electron-transferring flavoprotein + CO2 (R02488, EC 1.3.8.6). Catalysed by glutaryl-CoA dehydrogenase: 114360719.
(9) Crotonoyl-CoA => (S)-3-Hydroxybutanoyl-CoA. (S)-3-Hydroxybutanoyl-CoA <=> Crotonoyl-CoA + H2O (R03026, EC 4.2.1.17). Catalysed by enoyl-CoA hydratase: Echs1 (114362917); enoyl-CoA hydratase / long-chain 3-hydroxyacyl-CoA dehydrogenase: Mtpalpha (114354510).
(10) (S)-3-Hydroxybutanoyl-CoA <=> Acetoacetyl-CoA. (S)-3-Hydroxybutanoyl-CoA + NAD+ <=> Acetoacetyl-CoA + NADH + H+ (R01975, EC 1.1.1.35). Catalysed by 3-hydroxyacyl-CoA dehydrogenase: 3HCD (114361525), 114361529.

[Further reactions]
Acetoacetyl-CoA => Acetyl-CoA. 2 Acetyl-CoA <=> CoA + Acetoacetyl-CoA (R00238, EC 2.3.1.9). Catalysed by acetyl-CoA C-acetyltransferase: Acat1 (114350510).
Protein lysine => Procollagen 5-hydroxy-L-lysine. Protein lysine + 2-Oxoglutarate + Oxygen <=> Procollagen 5-hydroxy-L-lysine + Succinate + CO2 (R03376, EC 1.14.11.4). Catalysed by procollagen-lysine,2-oxoglutarate 5-dioxygenase, invertebrate: Plod (114359822).
Procollagen 5-hydroxy-L-lysine => 5-(D-Galactosyloxy)-L-lysine-procollagen. UDP-alpha-D-galactose + Procollagen 5-hydroxy-L-lysine <=> UDP + 5-(D-Galactosyloxy)-L-lysine-procollagen (R03380, EC 2.4.1.50). Catalysed by collagen beta-1,O-galactosyltransferase: Cap-d3 (114359329).
L-Hydroxylysine => 5-Phosphooxy-L-lysine. GTP + L-Hydroxylysine <=> GDP + 5-Phosphooxy-L-lysine (R03378, EC 2.7.1.81). Catalysed by hydroxylysine kinase: 114358385.
Protein lysine => Protein N6-methyl-L-lysine. Protein lysine + S-Adenosyl-L-methionine <=> Protein N6-methyl-L-lysine + S-Adenosyl-L-homocysteine (R03875, EC 2.1.1.354, 2.1.1.355, 2.1.1.356, 2.1.1.357, 2.1.1.359, 2.1.1.360, 2.1.1.361). Catalysed by [histone H3]-lysine4 N-trimethyltransferase ASH1L: ash1 (114363526); [histone H3]-lysine4 N-trimethyltransferase MLL1: trx (114351277); [histone H3]-lysine4 N-trimethyltransferase MLL3: 114366718; [histone H3]-lysine4 N-trimethyltransferase MLL5: upSET (114351565); [histone H3]-lysine9 N-trimethyltransferase SUV39H: Eif2g (114351120); [histone H3]-lysine9 N-trimethyltransferase EHMT: G9a (114359033); [histone H3]-lysine4 N-trimethyltransferase SETD1: 114350601; [histone H3]-lysine36 N-trimethyltransferase: Set2 (114349566); [histone H3]-lysine4/36 N-trimethyltransferase SMYD: Smyd3 (114363444); [histone H3]-lysine79 N-trimethyltransferase: gpp (114364385); [histone H4]-lysine20 N-methyltransferase SETD8: Set8 (114364202); [histone H3]-lysine27 N-trimethyltransferase EZH2: E(z) (114359841); [histone H3]-lysine36 N-dimethyltransferase SETMAR: 114355673.
Protein N6-methyl-L-lysine => Protein N6,N6-dimethyl-L-lysine. S-Adenosyl-L-methionine + Protein N6-methyl-L-lysine <=> S-Adenosyl-L-homocysteine + Protein N6,N6-dimethyl-L-lysine (R04866, EC 2.1.1.354, 2.1.1.355, 2.1.1.356, 2.1.1.357, 2.1.1.359, 2.1.1.360, 2.1.1.362). Catalysed by [histone H3]-lysine4 N-trimethyltransferase ASH1L: ash1; [histone H3]-lysine4 N-trimethyltransferase MLL1: trx; [histone H3]-lysine4 N-trimethyltransferase MLL3: 114366718; [histone H3]-lysine4 N-trimethyltransferase MLL5: upSET; [histone H3]-lysine9 N-trimethyltransferase SUV39H: Eif2g; [histone H3]-lysine9 N-trimethyltransferase EHMT: G9a; [histone H3]-lysine4 N-trimethyltransferase SETD1: 114350601; [histone H3]-lysine36 N-trimethyltransferase: Set2; [histone H3]-lysine4/36 N-trimethyltransferase SMYD: Smyd3; [histone H3]-lysine79 N-trimethyltransferase: gpp; [histone H4]-N-methyl-L-lysine20 N-methyltransferase: Hmt4-20 (114365076); [histone H3]-lysine27 N-trimethyltransferase EZH2: E(z); [histone H3]-lysine36 N-dimethyltransferase SETMAR: 114355673.
Protein N6,N6-dimethyl-L-lysine => Protein N6,N6,N6-trimethyl-L-lysine. S-Adenosyl-L-methionine + Protein N6,N6-dimethyl-L-lysine <=> S-Adenosyl-L-homocysteine + Protein N6,N6,N6-trimethyl-L-lysine (R04867, EC 2.1.1.354, 2.1.1.355, 2.1.1.356, 2.1.1.359, 2.1.1.360, 2.1.1.366). Catalysed by [histone H3]-lysine4 N-trimethyltransferase ASH1L: ash1; [histone H3]-lysine4 N-trimethyltransferase MLL1: trx; [histone H3]-lysine4 N-trimethyltransferase MLL3: 114366718; [histone H3]-lysine4 N-trimethyltransferase MLL5: upSET; [histone H3]-lysine9 N-trimethyltransferase SUV39H: Eif2g; [histone H3]-lysine9 N-trimethyltransferase EHMT: G9a; [histone H3]-N6,N6-dimethyl-lysine9 N-methyltransferase: egg (114359561); [histone H3]-lysine4 N-trimethyltransferase SETD1: 114350601; [histone H3]-lysine36 N-trimethyltransferase: Set2; [histone H3]-lysine4/36 N-trimethyltransferase SMYD: Smyd3; [histone H3]-lysine79 N-trimethyltransferase: gpp; [histone H3]-lysine27 N-trimethyltransferase EZH2: E(z).
4-Trimethylammoniobutanal => 4-Trimethylammoniobutanoate. 4-Trimethylammoniobutanal + NAD+ + H2O <=> 4-Trimethylammoniobutanoate + NADH + H+ (R03283, EC 1.2.1.3). Catalysed by aldehyde dehydrogenase (NAD+): Aldh (114354204), 114357983, 114357984; aldehyde dehydrogenase family 7 member A1: Aldh7A1.
4-Trimethylammoniobutanoate => Carnitine. 4-Trimethylammoniobutanoate + 2-Oxoglutarate + Oxygen <=> Carnitine + Succinate + CO2 (R02397, EC 1.14.11.1). Catalysed by gamma-butyrobetaine dioxygenase: Tmlh (114350724), 114359123.

This pathway is Lysine degradation - Ostrinia furnacalis (Asian corn borer).
KEGG pathway ofu00310
Class: Metabolism > Amino acid metabolism

[Modules complete in this genome]
Lysine degradation, lysine => saccharopine => acetoacetyl-CoA (M00032)
